Purine metabolism in Azohydromonas australica DSM 1124
Subsystem of EMBL GEMs Azohydromonas australica DSM 1124, a genome-scale metabolic model of Azohydromonas australica DSM 1124. It holds 3 reactions and 2 genes.
The model file names no subsystems; reactions are grouped by the subsystem or pathway that their identifiers have in BiGG, VMH, KEGG or MetaCyc, so a group may be only a fragment of its pathway.

reaction | equation | compartment | EC | gene rule | PMID
Allantoin transport in via proton symport | Allantoin [extracellular space] + H+ [extracellular space] ⇌ Allantoin [cytosol] + H+ [cytosol] | several | - | WP_028997200.1 | -
Deoxyguanosine kinase | ATP + Deoxyguanosine → ADP + DGMP + H+ | cytosol | 2.7.1.113, 2.7.1.145, 2.7.1.74 | - | -
Gnnuc | Guanosine + H2O → Guanine + D-Ribose | cytosol | 3.2.2.8 | WP_043458040.1 | -